Reactions with no subsystem in Komagataella phaffii GS115 (part 7 of 20)
Subsystem of ecModel_batch_improved (Yeast-Species-GEMs, ec_Komagataella_pastoris_GEM), a genome-scale metabolic model of Komagataella phaffii GS115. It holds 3663 reactions and 706 genes.

- 1-phosphatidyl-1D-myo-inositol (1-16:1, 2-18:1) [cytoplasm] => 1-phosphatidyl-1D-myo-inositol (1-16:1, 2-18:1) [endoplasmic reticulum membrane]. 1-phosphatidyl-1D-myo-inositol (1-16:1, 2-18:1) transport, cytoplasm-ER membrane, no gene assigned.
- CDP-diacylglycerol (1-18:0, 2-18:1) [endoplasmic reticulum membrane] + myo-inositol [endoplasmic reticulum membrane] + 1.9841e-06 prot_C4R1G9 [cytoplasm] => H+ [endoplasmic reticulum membrane] + CMP [endoplasmic reticulum membrane] + 1-phosphatidyl-1D-myo-inositol (1-18:0, 2-18:1) [endoplasmic reticulum membrane]. PI synthase (1-18:0, 2-18:1), ER membrane (No1), encoded by PAS_chr2-1_0695.
- CDP-diacylglycerol (1-18:1, 2-18:1) [endoplasmic reticulum membrane] + myo-inositol [endoplasmic reticulum membrane] + 1.9841e-06 prot_C4R1G9 [cytoplasm] => H+ [endoplasmic reticulum membrane] + CMP [endoplasmic reticulum membrane] + 1-phosphatidyl-1D-myo-inositol (1-18:1, 2-18:1) [endoplasmic reticulum membrane]. PI synthase (1-18:1, 2-18:1), ER membrane (No1), encoded by PAS_chr2-1_0695.
- 1-phosphatidyl-1D-myo-inositol (1-18:1, 2-18:1) [endoplasmic reticulum membrane] => 1-phosphatidyl-1D-myo-inositol (1-18:1, 2-18:1) [Golgi membrane]. 1-phosphatidyl-1D-myo-inositol (1-18:1, 2-18:1) transport, ER membrane-Golgi membrane, no gene assigned.
- mannosylinositol phosphorylceramide A (C24) [Golgi] + 1-phosphatidyl-1D-myo-inositol (1-18:1, 2-18:1) [Golgi membrane] => inositol phosphomannosylinositol phosphoceramide A (C24) [Golgi] + diglyceride (1-18:1, 2-18:1) [Golgi membrane]. inositolphosphotransferase (PI (1-18:1, 2-18:1) MIPC-A (C24)) (EC 2.-.-.-), encoded by PAS_chr3_0735.
- diglyceride (1-18:1, 2-18:1) [Golgi membrane] => diglyceride (1-18:1, 2-18:1) [endoplasmic reticulum membrane]. diglyceride (1-18:1, 2-18:1) transport, ER membrane-Golgi membrane (reversible), no gene assigned.
- diglyceride (1-18:1, 2-18:1) [endoplasmic reticulum membrane] => diglyceride (1-18:1, 2-18:1) [Golgi membrane]. diglyceride (1-18:1, 2-18:1) transport, ER membrane-Golgi membrane, no gene assigned.
- diglyceride (1-18:1, 2-18:1) [endoplasmic reticulum membrane] => 0.620998 diglyceride backbone [endoplasmic reticulum membrane] + 0.564934 C18:1 chain [cytoplasm]. diglyceride (1-18:1, 2-18:1) [endoplasmic reticulum membrane] SLIME rxn, no gene assigned. NOTES: pseudo-reaction part of the SLIMEr formalism (PR #112); units in mg/gDWh
- diglyceride (1-18:1, 2-18:1) [endoplasmic reticulum membrane] => diglyceride (1-18:1, 2-18:1) [cytoplasm]. diglyceride (1-18:1, 2-18:1) transport, cytoplasm-ER membrane (reversible), no gene assigned.
- diglyceride (1-18:1, 2-18:1) [cytoplasm] => diglyceride (1-18:1, 2-18:1) [endoplasmic reticulum membrane]. diglyceride (1-18:1, 2-18:1) transport, cytoplasm-ER membrane, no gene assigned.
- diglyceride (1-18:1, 2-18:1) [cytoplasm] => diglyceride (1-18:1, 2-18:1) [lipid particle]. diglyceride (1-18:1, 2-18:1) transport, cytoplasm-lipid particle, no gene assigned.
- diglyceride (1-18:1, 2-18:1) [lipid particle] => diglyceride (1-18:1, 2-18:1) [cytoplasm]. diglyceride (1-18:1, 2-18:1) transport, cytoplasm-lipid particle (reversible), no gene assigned.
- diglyceride (1-18:1, 2-18:1) [cytoplasm] => diglyceride (1-18:1, 2-18:1) [nucleus]. diglyceride (1-18:1, 2-18:1) transport, nucleus-cytoplasm (reversible), no gene assigned.
- diglyceride (1-18:1, 2-18:1) [nucleus] => diglyceride (1-18:1, 2-18:1) [cytoplasm]. diglyceride (1-18:1, 2-18:1) transport, nucleus-cytoplasm, no gene assigned.
- mannosylinositol phosphorylceramide A (C26) [Golgi] + 1-phosphatidyl-1D-myo-inositol (1-18:1, 2-18:1) [Golgi membrane] => inositol phosphomannosylinositol phosphoceramide A (C26) [Golgi] + diglyceride (1-18:1, 2-18:1) [Golgi membrane]. inositolphosphotransferase (PI (1-18:1, 2-18:1) MIPC-A (C26)) (EC 2.-.-.-), encoded by PAS_chr3_0735.
- mannosylinositol phosphorylceramide B' (C24) [Golgi] + 1-phosphatidyl-1D-myo-inositol (1-18:1, 2-18:1) [Golgi membrane] => inositol phosphomannosylinositol phosphoceramide B' (C24) [Golgi] + diglyceride (1-18:1, 2-18:1) [Golgi membrane]. inositolphosphotransferase (PI (1-18:1, 2-18:1) MIPC-B' (C24)) (EC 2.-.-.-), encoded by PAS_chr3_0735.
- mannosylinositol phosphorylceramide B' (C26) [Golgi] + 1-phosphatidyl-1D-myo-inositol (1-18:1, 2-18:1) [Golgi membrane] => inositol phosphomannosylinositol phosphoceramide B' (C26) [Golgi] + diglyceride (1-18:1, 2-18:1) [Golgi membrane]. inositolphosphotransferase (PI (1-18:1, 2-18:1) MIPC-B' (C26)) (EC 2.-.-.-), encoded by PAS_chr3_0735.
- mannosylinositol phosphorylceramide B (C24) [Golgi] + 1-phosphatidyl-1D-myo-inositol (1-18:1, 2-18:1) [Golgi membrane] => inositol phosphomannosylinositol phosphoceramide B (C24) [Golgi] + diglyceride (1-18:1, 2-18:1) [Golgi membrane]. inositolphosphotransferase (PI (1-18:1, 2-18:1) MIPC-B (C24)) (EC 2.-.-.-), encoded by PAS_chr3_0735.
- mannosylinositol phosphorylceramide B (C26) [Golgi] + 1-phosphatidyl-1D-myo-inositol (1-18:1, 2-18:1) [Golgi membrane] => inositol phosphomannosylinositol phosphoceramide B (C26) [Golgi] + diglyceride (1-18:1, 2-18:1) [Golgi membrane]. inositolphosphotransferase (PI (1-18:1, 2-18:1) MIPC-B (C26)) (EC 2.-.-.-), encoded by PAS_chr3_0735.
- mannosylinositol phosphorylceramide C (C24) [Golgi] + 1-phosphatidyl-1D-myo-inositol (1-18:1, 2-18:1) [Golgi membrane] => inositol phosphomannosylinositol phosphoceramide C (C24) [Golgi] + diglyceride (1-18:1, 2-18:1) [Golgi membrane]. inositolphosphotransferase (PI (1-18:1, 2-18:1) MIPC-C (C24)) (EC 2.-.-.-), encoded by PAS_chr3_0735.
- mannosylinositol phosphorylceramide C (C26) [Golgi] + 1-phosphatidyl-1D-myo-inositol (1-18:1, 2-18:1) [Golgi membrane] => inositol phosphomannosylinositol phosphoceramide C (C26) [Golgi] + diglyceride (1-18:1, 2-18:1) [Golgi membrane]. inositolphosphotransferase (PI (1-18:1, 2-18:1) MIPC-C (C26)) (EC 2.-.-.-), encoded by PAS_chr3_0735.
- mannosylinositol phosphorylceramide D (C24) [Golgi] + 1-phosphatidyl-1D-myo-inositol (1-18:1, 2-18:1) [Golgi membrane] => inositol phosphomannosylinositol phosphoceramide D (C24) [Golgi] + diglyceride (1-18:1, 2-18:1) [Golgi membrane]. inositolphosphotransferase (PI (1-18:1, 2-18:1) MIPC-D (C24)) (EC 2.-.-.-), encoded by PAS_chr3_0735.
- mannosylinositol phosphorylceramide D (C26) [Golgi] + 1-phosphatidyl-1D-myo-inositol (1-18:1, 2-18:1) [Golgi membrane] => inositol phosphomannosylinositol phosphoceramide D (C26) [Golgi] + diglyceride (1-18:1, 2-18:1) [Golgi membrane]. inositolphosphotransferase (PI (1-18:1, 2-18:1) MIPC-D (C26)) (EC 2.-.-.-), encoded by PAS_chr3_0735.
- ceramide-1 (C24) [Golgi] + 1-phosphatidyl-1D-myo-inositol (1-18:1, 2-18:1) [Golgi membrane] => inositol-P-ceramide A (C24) [Golgi] + diglyceride (1-18:1, 2-18:1) [Golgi membrane]. IPC synthase (PI (1-18:1, 2-18:1) ceramide-1 (C24)) (EC 2.-.-.-), encoded by PAS_chr3_0113 and PAS_chr2-2_0330.
- ceramide-1 (C26) [Golgi] + 1-phosphatidyl-1D-myo-inositol (1-18:1, 2-18:1) [Golgi membrane] => inositol-P-ceramide A (C26) [Golgi] + diglyceride (1-18:1, 2-18:1) [Golgi membrane]. IPC synthase (PI (1-18:1, 2-18:1) ceramide-1 (C26)) (EC 2.-.-.-), encoded by PAS_chr3_0113 and PAS_chr2-2_0330.
- ceramide-2' (C24) [Golgi] + 1-phosphatidyl-1D-myo-inositol (1-18:1, 2-18:1) [Golgi membrane] => inositol-P-ceramide B' (C24) [Golgi] + diglyceride (1-18:1, 2-18:1) [Golgi membrane]. IPC synthase (PI (1-18:1, 2-18:1) ceramide-2' (C24)) (EC 2.-.-.-), encoded by PAS_chr3_0113 and PAS_chr2-2_0330.
- ceramide-2' (C26) [Golgi] + 1-phosphatidyl-1D-myo-inositol (1-18:1, 2-18:1) [Golgi membrane] => inositol-P-ceramide B' (C26) [Golgi] + diglyceride (1-18:1, 2-18:1) [Golgi membrane]. IPC synthase (PI (1-18:1, 2-18:1) ceramide-2' (C26)) (EC 2.-.-.-), encoded by PAS_chr3_0113 and PAS_chr2-2_0330.
- ceramide-2 (C24) [Golgi] + 1-phosphatidyl-1D-myo-inositol (1-18:1, 2-18:1) [Golgi membrane] => inositol-P-ceramide B (C24) [Golgi] + diglyceride (1-18:1, 2-18:1) [Golgi membrane]. IPC synthase (PI (1-18:1, 2-18:1) ceramide-2 (C24)) (EC 2.-.-.-), encoded by PAS_chr3_0113 and PAS_chr2-2_0330.
- ceramide-2 (C26) [Golgi] + 1-phosphatidyl-1D-myo-inositol (1-18:1, 2-18:1) [Golgi membrane] => inositol-P-ceramide B (C26) [Golgi] + diglyceride (1-18:1, 2-18:1) [Golgi membrane]. IPC synthase (PI (1-18:1, 2-18:1) ceramide-2 (C26)) (EC 2.-.-.-), encoded by PAS_chr3_0113 and PAS_chr2-2_0330.
- ceramide-3 (C24) [Golgi] + 1-phosphatidyl-1D-myo-inositol (1-18:1, 2-18:1) [Golgi membrane] => inositol-P-ceramide C (C24) [Golgi] + diglyceride (1-18:1, 2-18:1) [Golgi membrane]. IPC synthase (PI (1-18:1, 2-18:1) ceramide-3 (C24)) (EC 2.-.-.-), encoded by PAS_chr3_0113 and PAS_chr2-2_0330.
- ceramide-3 (C26) [Golgi] + 1-phosphatidyl-1D-myo-inositol (1-18:1, 2-18:1) [Golgi membrane] => inositol-P-ceramide C (C26) [Golgi] + diglyceride (1-18:1, 2-18:1) [Golgi membrane]. IPC synthase (PI (1-18:1, 2-18:1) ceramide-3 (C26)) (EC 2.-.-.-), encoded by PAS_chr3_0113 and PAS_chr2-2_0330.
- ceramide-4 (C24) [Golgi] + 1-phosphatidyl-1D-myo-inositol (1-18:1, 2-18:1) [Golgi membrane] => inositol-P-ceramide D (C24) [Golgi] + diglyceride (1-18:1, 2-18:1) [Golgi membrane]. IPC synthase (PI (1-18:1, 2-18:1) ceramide-4 (C24)) (EC 2.-.-.-), encoded by PAS_chr3_0113 and PAS_chr2-2_0330.
- ceramide-4 (C26) [Golgi] + 1-phosphatidyl-1D-myo-inositol (1-18:1, 2-18:1) [Golgi membrane] => inositol-P-ceramide D (C26) [Golgi] + diglyceride (1-18:1, 2-18:1) [Golgi membrane]. IPC synthase (PI (1-18:1, 2-18:1) ceramide-4 (C26)) (EC 2.-.-.-), encoded by PAS_chr3_0113 and PAS_chr2-2_0330.
- 1-phosphatidyl-1D-myo-inositol (1-18:1, 2-18:1) [Golgi membrane] => 1-phosphatidyl-1D-myo-inositol (1-18:1, 2-18:1) [endoplasmic reticulum membrane]. 1-phosphatidyl-1D-myo-inositol (1-18:1, 2-18:1) transport, ER membrane-Golgi membrane (reversible), no gene assigned.
- 1-phosphatidyl-1D-myo-inositol (1-18:1, 2-18:1) [endoplasmic reticulum membrane] => 1-phosphatidyl-1D-myo-inositol (1-18:1, 2-18:1) [vacuolar membrane]. 1-phosphatidyl-1D-myo-inositol (1-18:1, 2-18:1) transport, ER membrane-vacuolar membrane, no gene assigned.
- 1-phosphatidyl-1D-myo-inositol (1-18:1, 2-18:1) [vacuolar membrane] => 1-phosphatidyl-1D-myo-inositol (1-18:1, 2-18:1) [endoplasmic reticulum membrane]. 1-phosphatidyl-1D-myo-inositol (1-18:1, 2-18:1) transport, ER membrane-vacuolar membrane (reversible), no gene assigned.
- 1-phosphatidyl-1D-myo-inositol (1-18:1, 2-18:1) [endoplasmic reticulum membrane] => 1-phosphatidyl-1D-myo-inositol (1-18:1, 2-18:1) [cell envelope]. 1-phosphatidyl-1D-myo-inositol (1-18:1, 2-18:1) transport, ER membrane-cell envelope, no gene assigned.
- 1-phosphatidyl-1D-myo-inositol (1-18:1, 2-18:1) [cell envelope] => 1-phosphatidyl-1D-myo-inositol (1-18:1, 2-18:1) [endoplasmic reticulum membrane]. 1-phosphatidyl-1D-myo-inositol (1-18:1, 2-18:1) transport, ER membrane-cell envelope (reversible), no gene assigned.
- 1-phosphatidyl-1D-myo-inositol (1-18:1, 2-18:1) [endoplasmic reticulum membrane] => 1-phosphatidyl-1D-myo-inositol (1-18:1, 2-18:1) [nucleus]. 1-phosphatidyl-1D-myo-inositol (1-18:1, 2-18:1) transport, ER membrane-nucleus, no gene assigned.
- 1-phosphatidyl-1D-myo-inositol (1-18:1, 2-18:1) [nucleus] => 1-phosphatidyl-1D-myo-inositol (1-18:1, 2-18:1) [endoplasmic reticulum membrane]. 1-phosphatidyl-1D-myo-inositol (1-18:1, 2-18:1) transport, ER membrane-nucleus (reversible), no gene assigned.
- 1-phosphatidyl-1D-myo-inositol (1-18:1, 2-18:1) [endoplasmic reticulum membrane] => 1-phosphatidyl-1D-myo-inositol (1-18:1, 2-18:1) [cytoplasm]. 1-phosphatidyl-1D-myo-inositol (1-18:1, 2-18:1) transport, cytoplasm-ER membrane (reversible), no gene assigned.
- 1-phosphatidyl-1D-myo-inositol (1-18:1, 2-18:1) => 0.86312 1-phosphatidyl-1D-myo-inositol backbone + 0.564934 C18:1 chain in the cytoplasm. 1-phosphatidyl-1D-myo-inositol (1-18:1, 2-18:1) [cytoplasm] SLIME rxn, no gene assigned. NOTES: pseudo-reaction part of the SLIMEr formalism (PR #112); units in mg/gDWh
- 1-phosphatidyl-1D-myo-inositol (1-18:1, 2-18:1) [cytoplasm] => 1-phosphatidyl-1D-myo-inositol (1-18:1, 2-18:1) [endoplasmic reticulum membrane]. 1-phosphatidyl-1D-myo-inositol (1-18:1, 2-18:1) transport, cytoplasm-ER membrane, no gene assigned.
- isoamyl acetate [cytoplasm] => isoamyl acetate [extracellular]. isoamyl acetate transport, no gene assigned.
- isobutyl acetate [cytoplasm] => isobutyl acetate [extracellular]. isobutyl acetate transport, no gene assigned.
- H+ [vacuole] + L-cystine [vacuole] => H+ [cytoplasm] + L-cystine [cytoplasm]. L-cystine transport, encoded by PAS_chr2-1_0560.
- (S)-lactate [extracellular] + H+ [extracellular] => (S)-lactate [cytoplasm] + H+ [cytoplasm]. L-lactate transport, encoded by PAS_chr3_0440.
- NAD [cytoplasm] => NAD [mitochondrion]. NAD transport, encoded by PAS_chr2-1_0419.
- dAMP [mitochondrion] + NAD [cytoplasm] => dAMP [cytoplasm] + NAD [mitochondrion]. NAD transport, encoded by PAS_chr2-1_0419.
- AMP [mitochondrion] + NAD [cytoplasm] => AMP [cytoplasm] + NAD [mitochondrion]. NAD transport, encoded by PAS_chr2-1_0419.
- dGMP [mitochondrion] + NAD [cytoplasm] => dGMP [cytoplasm] + NAD [mitochondrion]. NAD transport, encoded by PAS_chr2-1_0419.
- phenethyl acetate [cytoplasm] => phenethyl acetate [extracellular]. phenethyl acetate transport, no gene assigned.
- H+ [extracellular] + phosphate [extracellular] => H+ [cytoplasm] + phosphate [cytoplasm]. phosphate transport, encoded by PAS_chr3_0495 or PAS_chr3_0141 or PAS_chr4_0337 or PAS_chr2-1_0235.
- H+ [cytoplasm] + phosphate [cytoplasm] => H+ [mitochondrion] + phosphate [mitochondrion]. phosphate transport, encoded by PAS_chr4_0488 or PAS_chr1-4_0615.
- H+ [extracellular] + S-adenosyl-L-methionine [extracellular] => H+ [cytoplasm] + S-adenosyl-L-methionine [cytoplasm]. S-adenosyl-L-methionine transport, encoded by PAS_chr1-1_0030 or PAS_chr1-1_0203.
- H+ [extracellular] + S-methyl-L-methionine [extracellular] => H+ [cytoplasm] + S-methyl-L-methionine [cytoplasm]. S-methylmethionine permease, encoded by PAS_chr1-1_0030 or PAS_chr1-1_0203.
- H+ [extracellular] + sodium [cytoplasm] => H+ [cytoplasm] + sodium [extracellular]. sodium proton antiporter, encoded by PAS_chr2-1_0156 or PAS_chr3_0409.
- sulphate [extracellular] => sulphate [cytoplasm]. sulfate uniport, encoded by PAS_chr3_0489.
- UDP-D-galactose [cytoplasm] => UDP-D-galactose [Golgi]. UDPgalactose transport, encoded by PAS_chr2-1_0692.
- H+ [extracellular] + uracil [extracellular] => H+ [cytoplasm] + uracil [cytoplasm]. uracil transport, encoded by PAS_chr3_0022 or PAS_chr3_0022.
- ribose-5-phosphate + uracil => H2O + pseudouridine 5'-phosphate in the cytoplasm. yUMP synthetase (EC 5.4.99.-, 5.4.99.25, 5.4.99.44, 5.4.99.45), encoded by PAS_chr1-3_0271 or PAS_chr2-1_0067 or PAS_chr1-4_0212.
- H2O + pseudouridine 5'-phosphate => ribose-5-phosphate + uracil in the cytoplasm. yUMP synthetase (reversible) (EC 5.4.99.-, 5.4.99.25, 5.4.99.44, 5.4.99.45), encoded by PAS_chr1-3_0271 or PAS_chr2-1_0067 or PAS_chr1-4_0212.
- uracil + aldehydo-D-ribose 5-phosphate => H2O + pseudouridine 5'-phosphate in the cytoplasm. uracil hydro-lyase (adding D-ribose 5-phosphate;pseudouridine-5'-phosphate-forming) (EC 4.2.1.70), encoded by PAS_chr3_0134.
- H2O + pseudouridine 5'-phosphate => uracil + aldehydo-D-ribose 5-phosphate in the cytoplasm. uracil hydro-lyase (adding D-ribose 5-phosphate;pseudouridine-5'-phosphate-forming) (reversible) (EC 4.2.1.70), encoded by PAS_chr3_0134.
- H+ [extracellular] + uridine [extracellular] => H+ [cytoplasm] + uridine [cytoplasm]. uridine transport, encoded by PAS_chr3_0022 or PAS_chr3_0022.
- H2O [extracellular] => H2O [cytoplasm]. water diffusion, encoded by PAS_chr3_0763.
- 5'-phosphoribosyl-5-aminoimidazole + 2 H+ => 4-amino-5-hydroxymethyl-2-methylpyrimidine + glycolaldehyde + phosphate in the cytoplasm. 4-amino-5-hydroxymethyl-2-methylpyrimidine synthetase, encoded by PAS_chr4_0065.
- AMP + H2O => adenosine + phosphate in the cytoplasm. 5'-nucleotidase (AMP), encoded by PAS_chr2-1_0686.
- O-acetylcarnitine [peroxisome] => O-acetylcarnitine [cytoplasm]. acetylcarnitine transport, no gene assigned.
- (R)-carnitine [mitochondrion] + O-acetylcarnitine [cytoplasm] => (R)-carnitine [cytoplasm] + O-acetylcarnitine [mitochondrion]. carnithine-acetylcarnithine carrier, encoded by PAS_chr2-2_0355.
- (R)-carnitine [cytoplasm] => (R)-carnitine [peroxisome]. carnitine transport, no gene assigned.
- (R)-carnitine [cytoplasm] + O-acetylcarnitine [peroxisome] => (R)-carnitine [peroxisome] + O-acetylcarnitine [cytoplasm]. carnitine-acetylcarnitine carrier, no gene assigned.
- O-acetylcarnitine [cytoplasm] => O-acetylcarnitine [mitochondrion]. O-acetylcarnintine transport into mitochondria, encoded by PAS_chr2-2_0355.
- (R)-carnitine [cytoplasm] => (R)-carnitine [extracellular]. L-carnitine transport (reversible), encoded by PAS_chr3_0848.
- (R)-carnitine [extracellular] => (R)-carnitine [cytoplasm]. L-carnitine transport, encoded by PAS_chr3_0848.
- ADP [cytoplasm] => ADP [nucleus]. ADP transport, no gene assigned.
- ADP [cytoplasm] => ADP [endoplasmic reticulum]. ADP transport, no gene assigned.
- AMP [nucleus] => AMP [cytoplasm]. AMP transport, no gene assigned.
- ATP [cytoplasm] => ATP [nucleus]. ATP diffusion, no gene assigned.
- ATP [cytoplasm] => ATP [endoplasmic reticulum]. ATP transport, no gene assigned.
- CO2 + H2O => bicarbonate + H+ in the mitochondrion. bicarbonate formation, no gene assigned.
- bicarbonate + H+ => CO2 + H2O in the mitochondrion. bicarbonate formation (reversible), no gene assigned.
- CO2 + H2O => bicarbonate + H+ in the nucleus. bicarbonate formation, no gene assigned.
- bicarbonate + H+ => CO2 + H2O in the nucleus. bicarbonate formation (reversible), no gene assigned.
- bicarbonate [nucleus] => bicarbonate [cytoplasm]. bicarbonate transport (reversible), no gene assigned.
- bicarbonate [cytoplasm] => bicarbonate [nucleus]. bicarbonate transport, no gene assigned.
- ATP + bicarbonate + L-threonine + 7.5075e-07 prot_C4QY44 => diphosphate + H2O + L-Threonylcarbamoyladenylate in the cytoplasm. ATP:L-threonyl,bicarbonate adenylyltransferase (No1), encoded by PAS_chr1-4_0326.
- bicarbonate + H+ + 6.3131e-11 prot_C4R8B2 => CO2 + H2O in the cytoplasm. bicarbonate formation (reversible) (No1), encoded by PAS_chr4_0578.
- CO2 + H2O => bicarbonate + H+ in the extracellular. bicarbonate formation, no gene assigned.
- bicarbonate + H+ => CO2 + H2O in the extracellular. bicarbonate formation (reversible), no gene assigned.
- chorismate => 4-hydroxybenzoate + pyruvate in the cytoplasm. chorismate pyruvate lyase, no gene assigned.
- CMP + H2O => cytosine + ribose-5-phosphate in the cytoplasm. CMP nucleosidase, no gene assigned.
- CO2 [cytoplasm] => CO2 [endoplasmic reticulum]. CO2 transport, no gene assigned.
- CO2 [nucleus] => CO2 [cytoplasm]. CO2 transport, no gene assigned.
- CO2 [cytoplasm] => CO2 [peroxisome]. CO2 transport, no gene assigned.
- CO2 [cytoplasm] => CO2 [mitochondrion]. CO2 transport, no gene assigned.
- CO2 [cytoplasm] => CO2 [extracellular]. CO2 transport, no gene assigned.
- CoA [cytoplasm] => CoA [endoplasmic reticulum]. coenzyme A transport, no gene assigned.
- CoA [cytoplasm] => CoA [nucleus]. coenzyme A transport, no gene assigned.
- CoA [peroxisome] => CoA [cytoplasm]. coenzyme A transport, no gene assigned.
- ATP + CMP => ADP + CDP in the cytoplasm. cytidylate kinase (CMP), no gene assigned.
- CDP [cytoplasm] => CDP [nucleus]. CDP transport, no gene assigned.
- CDP [nucleus] => CDP [cytoplasm]. CDP transport (reversible), no gene assigned.
- CDP [cytoplasm] => CDP [endoplasmic reticulum membrane]. CDP transport, cytoplasm-ER membrane, no gene assigned.
- CDP [endoplasmic reticulum membrane] => CDP [cytoplasm]. CDP transport, cytoplasm-ER membrane (reversible), no gene assigned.
- ATP + H+ + H2O => ammonium + ITP in the cytoplasm. ATP deamination, no gene assigned.
- ADP + H+ + H2O => ammonium + IDP in the cytoplasm. ADP deamination, no gene assigned.
- 2'-deoxyadenosine [extracellular] => 2'-deoxyadenosine [cytoplasm]. deoxyadenosine transport, no gene assigned.
- deoxycytidine [extracellular] => deoxycytidine [cytoplasm]. deoxycytidine transport, no gene assigned.
- 2'-deoxyguanosine [extracellular] => 2'-deoxyguanosine [cytoplasm]. deoxyguanosine transport, no gene assigned.
- 2'-deoxyinosine [extracellular] => 2'-deoxyinosine [cytoplasm]. deoxyinosine transport, no gene assigned.
- 2'-deoxyuridine [extracellular] => 2'-deoxyuridine [cytoplasm]. deoxyuridine transport, encoded by PAS_chr3_0022 or PAS_chr3_0022.
- 2'-deoxyuridine + ATP => ADP + dUMP + H+ in the cytoplasm. deoxyuridine kinase (ATP:deoxyuridine), no gene assigned.
- dUMP + H2O => 2'-deoxyuridine + phosphate in the cytoplasm. 5'-nucleotidase (dUMP), encoded by PAS_chr2-1_0686.
- dUMP [cytoplasm] => dUMP [nucleus]. dUMP transport, no gene assigned.
- dUMP [nucleus] => dUMP [cytoplasm]. dUMP transport (reversible), no gene assigned.
- 3'-dephospho-CoA + ATP => ADP + CoA + H+ in the cytoplasm. dephospho-CoA kinase, no gene assigned.
- 7,8-dihydroneopterin 3'-triphosphate + H2O => 7,8-dihydroneopterin 3'-phosphate + diphosphate + H+ in the cytoplasm. dihydroneopterin triphosphate pyrophosphatase, no gene assigned.
- 7,8-dihydroneopterin 3'-phosphate + H2O + 2.8935e-10 prot_C4R7S9 => 7,8-dihydroneopterin + phosphate in the cytoplasm. dihydroneopterin monophosphate dephosphorylase (No1), encoded by PAS_chr4_0405.
- 7,8-dihydroneopterin [cytoplasm] => 7,8-dihydroneopterin [mitochondrion]. dhnpt transport, no gene assigned.
- 7,8-dihydroneopterin [mitochondrion] => 7,8-dihydroneopterin [cytoplasm]. dhnpt transport (reversible), no gene assigned.
- diphosphate [cytoplasm] => diphosphate [peroxisome]. diphosphate transport, no gene assigned.
- ATP + FMN + H+ => diphosphate + FAD in the mitochondrion. FMN adenylyltransferase, encoded by PAS_chr1-3_0240.
- formate [mitochondrion] => formate [cytoplasm]. formate transport, no gene assigned.
- formate [cytoplasm] => formate [extracellular]. formate transport (reversible), encoded by PAS_chr2-2_0065.
- formate [extracellular] => formate [cytoplasm]. formate transport, encoded by PAS_chr2-2_0065.
- ATP + D-fructose 1-phosphate => ADP + D-fructose 1,6-bisphosphate + H+ in the cytoplasm. fructose-1-phosphate kinase, no gene assigned.
- GDP [Golgi] => GDP [cytoplasm]. GDP transport, no gene assigned.
- GDP [cytoplasm] => GDP [nucleus]. GDP transport, no gene assigned.
- guanosine [extracellular] => guanosine [cytoplasm]. guanosine transport, no gene assigned.
- H+ [extracellular] => H+ [cytoplasm]. H+ diffusion, no gene assigned.
- H+ [cytoplasm] => H+ [endoplasmic reticulum]. H+ diffusion, no gene assigned.
- H+ [cytoplasm] => H+ [Golgi]. H+ diffusion, no gene assigned.
- H+ [cytoplasm] => H+ [lipid particle]. H+ diffusion, no gene assigned.
- H+ [cytoplasm] => H+ [nucleus]. H+ diffusion, no gene assigned.
- H+ [cytoplasm] => H+ [peroxisome]. H+ diffusion, no gene assigned.
- H+ [cytoplasm] => H+ [vacuole]. H+ diffusion, no gene assigned.
- hydrogen peroxide [cytoplasm] => hydrogen peroxide [nucleus]. hydrogen peroxide transport, no gene assigned.
- inosine [extracellular] => inosine [cytoplasm]. inosine transport, no gene assigned.
- ATP + inosine => ADP + H+ + IMP in the cytoplasm. insosine kinase, no gene assigned.
- 1-pyrroline-3-hydroxy-5-carboxylic acid + H+ + H2O => L-4-hydroxyglutamic semialdehyde in the mitochondrion. L-1-pyrroline-3-hydroxy-5-carboxylate spontaneous conversion to L-4-hydroxyglutamate semialdehyde, no gene assigned.
- H+ + L-2-amino-3-oxobutanoate => aminoacetone + CO2 in the cytoplasm. L-2-amino-3-oxobutanoate decarboxylation (spontaneous), no gene assigned.
- aminoacetone + H2O + oxygen => pmet_r_0200 in the cytoplasm. Aminoacetone:oxygen oxidoreductase(deaminating)(flavin-containing) (arm), encoded by PAS_chr1-4_0442 or PAS_chr4_0621 or PAS_chr2-1_0307.
- pmet_r_0200 + 0.00019026 prot_C4QYH0 => ammonium + hydrogen peroxide + methylglyoxal in the cytoplasm. Aminoacetone:oxygen oxidoreductase(deaminating)(flavin-containing) (No1), encoded by PAS_chr1-4_0442.
- pmet_r_0200 + 0.00019026 prot_C4R8F6 => ammonium + hydrogen peroxide + methylglyoxal in the cytoplasm. Aminoacetone:oxygen oxidoreductase(deaminating)(flavin-containing) (No2), encoded by PAS_chr4_0621.
- pmet_r_0200 + 0.00019026 prot_C4R098 => ammonium + hydrogen peroxide + methylglyoxal in the cytoplasm. Aminoacetone:oxygen oxidoreductase(deaminating)(flavin-containing) (No3), encoded by PAS_chr2-1_0307.
- (R)-carnitine [mitochondrion] => (R)-carnitine [cytoplasm]. L-carnitine transport, encoded by PAS_chr2-2_0355.
- L-isoleucine [mitochondrion] => L-isoleucine [cytoplasm]. L-isoleucine transport, no gene assigned.
- H+ [cytoplasm] + L-isoleucine [cytoplasm] => H+ [extracellular] + L-isoleucine [extracellular]. L-isoleucine transport (reversible), encoded by PAS_chr1-1_0030 or PAS_chr1-1_0203.
- H+ [extracellular] + L-isoleucine [extracellular] => H+ [cytoplasm] + L-isoleucine [cytoplasm]. L-isoleucine transport, encoded by PAS_chr1-1_0030 or PAS_chr1-1_0203.
- NADPH [cytoplasm] => NADPH [endoplasmic reticulum]. NADPH transport, no gene assigned.
- ammonium [cytoplasm] => ammonium [mitochondrion]. NH3 transport, no gene assigned.
- NMN [extracellular] => NMN [cytoplasm]. NMN transport, no gene assigned.
- NMN [cytoplasm] => NMN [nucleus]. NMN transport, no gene assigned.
- NMN [nucleus] => NMN [cytoplasm]. NMN transport (reversible), no gene assigned.
- NMN [cytoplasm] => NMN [peroxisome]. NMN transport, no gene assigned.
- NMN [peroxisome] => NMN [cytoplasm]. NMN transport (reversible), no gene assigned.
- oxygen [cytoplasm] => oxygen [endoplasmic reticulum]. O2 transport, no gene assigned.
- oxygen [cytoplasm] => oxygen [mitochondrion]. O2 transport, no gene assigned.
- oxygen [extracellular] => oxygen [cytoplasm]. O2 transport, no gene assigned.
- oxygen [cytoplasm] => oxygen [peroxisome]. O2 transport, no gene assigned.
- glutathione disulfide [extracellular] => glutathione disulfide [cytoplasm]. oxidized glutathione uniport, encoded by PAS_chr4_0005.
- phosphate [cytoplasm] => phosphate [vacuole]. phosphate transport, encoded by PAS_chr3_0495.
- diphosphate [cytoplasm] => diphosphate [mitochondrion]. pyrophosphate transport, no gene assigned.
- D-ribose [extracellular] => D-ribose [cytoplasm]. ribose transporter, encoded by PAS_chr1-4_0570.
- ATP + TMP => ADP + TDP in the cytoplasm. thiamine-phosphate kinase, no gene assigned.
- TDP [cytoplasm] => TDP [mitochondrion]. thiamine diphosphate transport, encoded by PAS_chr3_0756.
- H2O [cytoplasm] => H2O [endoplasmic reticulum]. water diffusion, encoded by PAS_chr3_0763.
- H2O [cytoplasm] => H2O [Golgi]. water diffusion, no gene assigned.
- H2O [cytoplasm] => H2O [mitochondrion]. water diffusion, no gene assigned.
- H2O [cytoplasm] => H2O [nucleus]. water diffusion, no gene assigned.
- H2O [cytoplasm] => H2O [peroxisome]. water diffusion, no gene assigned.
- H2O [cytoplasm] => H2O [vacuole]. water diffusion, no gene assigned.
- xanthosine [extracellular] => xanthosine [cytoplasm]. xanthosine transport, no gene assigned.
- CoA [cytoplasm] => CoA [lipid particle]. coenzyme A: cytoplasm to LP, no gene assigned.
- H+ [cytoplasm] => H+ [mitochondrion]. proton leak, no gene assigned.
- H+ [cytoplasm] => H+ [endoplasmic reticulum membrane]. H+ transport, cytoplasm-ER membrane, no gene assigned.
- H2O [cytoplasm] => H2O [endoplasmic reticulum membrane]. H2O transport, cytoplasm-ER membrane, encoded by PAS_chr3_0763.
- CO2 [cytoplasm] => CO2 [endoplasmic reticulum membrane]. CO2 transport, cytoplasm-ER membrane, no gene assigned.
- CoA [cytoplasm] => CoA [endoplasmic reticulum membrane]. coenzyme A transport, cytoplasm-ER membrane, no gene assigned.
- NADPH [cytoplasm] => NADPH [endoplasmic reticulum membrane]. NADPH transport, cytoplasm-ER membrane, no gene assigned.
- oxygen [cytoplasm] => oxygen [endoplasmic reticulum membrane]. O2 transport, cytoplasm-ER membrane, no gene assigned.
- NADH [cytoplasm] => NADH [endoplasmic reticulum membrane]. NADH transport, cytoplasm-ER membrane, no gene assigned.
- NAD [cytoplasm] => NAD [endoplasmic reticulum membrane]. NAD transport, cytoplasm-ER membrane, no gene assigned.
- diphosphate [cytoplasm] => diphosphate [endoplasmic reticulum membrane]. diphosphate transport, cytoplasm-ER membrane, no gene assigned.
- phosphate [cytoplasm] => phosphate [endoplasmic reticulum membrane]. phosphate transport, cytoplasm-ER membrane, no gene assigned.
- CMP [cytoplasm] => CMP [endoplasmic reticulum membrane]. CMP transport, cytoplasm-ER membrane, no gene assigned.
- ATP [cytoplasm] => ATP [endoplasmic reticulum membrane]. ATP transport, cytoplasm-ER membrane, no gene assigned.
- AMP [cytoplasm] => AMP [endoplasmic reticulum membrane]. AMP transport, cytoplasm-ER membrane, no gene assigned.
- NADPH [cytoplasm] => NADPH [lipid particle]. NADPH transport, cytoplasm-lipid particle, no gene assigned.
- ATP [cytoplasm] => ATP [lipid particle]. ATP transport, cytoplasm-lipid particle, no gene assigned.
- AMP [cytoplasm] => AMP [lipid particle]. AMP transport, cytoplasm-lipid particle, no gene assigned.
- diphosphate [cytoplasm] => diphosphate [lipid particle]. diphosphate transport, cytoplasm-lipid particle, no gene assigned.
- H2O [cytoplasm] => H2O [lipid particle]. H2O transport, cytoplasm-lipid particle, no gene assigned.
- ATP [cytoplasm] => ATP [cell envelope]. ATP transport, cytoplasm-cell envelope, no gene assigned.
- ADP [cytoplasm] => ADP [cell envelope]. ADP transport, cytoplasm-cell envelope, no gene assigned.
- H+ [cytoplasm] => H+ [cell envelope]. H+ transport, cytoplasm-cell envelope, no gene assigned.
- H2O [cytoplasm] => H2O [cell envelope]. H2O transport, cytoplasm-cell envelope, encoded by PAS_chr3_0763.
- phosphate [cytoplasm] => phosphate [cell envelope]. phosphate transport, cytoplasm-cell envelope, encoded by PAS_chr3_0495 or PAS_chr3_0141 or PAS_chr4_0337.
- H2O [cytoplasm] => H2O [vacuolar membrane]. H2O transport, cytoplasm-vacuolar membrane, no gene assigned.
- phosphate [cytoplasm] => phosphate [vacuolar membrane]. phosphate transport, cytoplasm-vacuolar membrane, encoded by PAS_chr3_0495.
- H+ [cytoplasm] => H+ [vacuolar membrane]. H+ transport, cytoplasm-vacuolar membrane, no gene assigned.
- ATP [cytoplasm] => ATP [vacuolar membrane]. ATP transport, cytoplasm-vacuolar membrane, no gene assigned.
- ADP [cytoplasm] => ADP [vacuolar membrane]. ADP transport, cytoplasm-vacuolar membrane, no gene assigned.
- CO2 [cytoplasm] => CO2 [vacuolar membrane]. carbon dioxide transport, cytoplasm-vacuolar membrane, no gene assigned.
- H2O [cytoplasm] => H2O [Golgi membrane]. H2O transport, cytoplasm-Golgi membrane, no gene assigned.
- phosphate [cytoplasm] => phosphate [Golgi membrane]. phosphate transport, cytoplasm-Golgi membrane, no gene assigned.
- H+ [cytoplasm] => H+ [Golgi membrane]. H+ transport, cytoplasm-Golgi membrane, no gene assigned.
- CO2 [cytoplasm] => CO2 [Golgi membrane]. carbon dioxide transport, cytoplasm-Golgi membrane, no gene assigned.
- ATP [cytoplasm] => ATP [Golgi membrane]. ATP transport, cytoplasm-Golgi membrane, no gene assigned.
- ADP [cytoplasm] => ADP [Golgi membrane]. ADP transport, cytoplasm-Golgi membrane, no gene assigned.
- H2O [cytoplasm] => H2O [mitochondrial membrane]. H2O transport, cytoplasm-mitochondrial membrane, no gene assigned.
- CO2 [cytoplasm] => CO2 [mitochondrial membrane]. carbon dioxide transport, cytoplasm-mitochondrial membrane, no gene assigned.
- CoA [mitochondrial membrane] => CoA [cytoplasm]. coenzyme A transport, mitochondrial membrane-cytoplasm, encoded by PAS_chr1-3_0250.
- phosphate [endoplasmic reticulum] => phosphate [endoplasmic reticulum membrane]. phosphate transport, ER-ER membrane, no gene assigned.
- H+ [mitochondrion] => H+ [mitochondrial membrane]. H+ transport, mitochondrion-mitochondrial membrane, no gene assigned.
- phosphate [mitochondrion] => phosphate [mitochondrial membrane]. phosphate transport, mitochondrion-mitochondrial membrane, encoded by PAS_chr4_0488 or PAS_chr1-4_0615 or PAS_chr4_0877.
- diphosphate [mitochondrion] => diphosphate [mitochondrial membrane]. diphosphate transport, mitochondrion-mitochondrial membrane, no gene assigned.
- ATP + H2O => ADP + H+ + phosphate in the cytoplasm. non-growth associated maintenance reaction, no gene assigned.
- 0.527012 Ala-tRNA(Ala) + 0.184592 Arg-tRNA(Arg) + 0.11682 Asn-tRNA(Asn) + 0.341731 Asp-tRNA(Asp) + 0.00758126 Cys-tRNA(Cys) + 0.12107 Gln-tRNA(Gln) + 0.34667 Glu-tRNA(Glu) + 0.333575 Gly-tRNA(Gly) + 0.0761572 His-tRNA(His) + 0.22135 Ile-tRNA(Ile) + 0.340467 Leu-tRNA(Leu) + 0.328751 Lys-tRNA(Lys) + 0.0582379 Met-tRNA(Met) + 0.153808 Phe-tRNA(Phe) + 0.189187 Pro-tRNA(Pro) + 0.212964 Ser-tRNA(Ser) + 0.219857 Thr-tRNA(Thr) + 0.0326224 Trp-tRNA(Trp) + 0.117165 Tyr-tRNA(Tyr) + 0.30394 Val-tRNA(Val) => 0.527012 tRNA(Ala) + 0.184592 tRNA(Arg) + 0.11682 tRNA(Asn) + 0.341731 tRNA(Asp) + 0.00758126 tRNA(Cys) + 0.12107 tRNA(Gln) + 0.34667 tRNA(Glu) + 0.333575 tRNA(Gly) + 0.0761572 tRNA(His) + 0.22135 tRNA(Ile) + 0.340467 tRNA(Leu) + 0.328751 tRNA(Lys) + 0.0582379 tRNA(Met) + 0.153808 tRNA(Phe) + 0.189187 tRNA(Pro) + 0.212964 tRNA(Ser) + 0.219857 tRNA(Thr) + 0.0326224 tRNA(Trp) + 0.117165 tRNA(Tyr) + 0.30394 tRNA(Val) + protein in the cytoplasm. protein pseudoreaction, no gene assigned.
- H+ + tRNA(Tyr) + D-tyrosine => H2O + D-tyrosyl-tRNA(Tyr) in the cytoplasm. D-aminoacyl-tRNA deacylase (DTD) (EC 3.1.1.96) (D-tyrosyl-tRNA(Tyr) deacylase) (Gly-tRNA(Ala) deacylase) (EC 3.1.1.-) (reversible), encoded by PAS_chr1-4_0677. NOTES: added after new annotation (PR #142)
- H2O + D-tyrosyl-tRNA(Tyr) => H+ + tRNA(Tyr) + D-tyrosine in the cytoplasm. D-aminoacyl-tRNA deacylase (DTD) (EC 3.1.1.96) (D-tyrosyl-tRNA(Tyr) deacylase) (Gly-tRNA(Ala) deacylase) (EC 3.1.1.-), encoded by PAS_chr1-4_0677. NOTES: added after new annotation (PR #142)
- phytosphingosine [endoplasmic reticulum] => 0.317513 long-chain base backbone [endoplasmic reticulum] + 0.284483 C18:0 chain [cytoplasm]. phytosphingosine [endoplasmic reticulum] SLIME rxn, no gene assigned. NOTES: pseudo-reaction part of the SLIMEr formalism (PR #112); units in mg/gDWh
- long-chain base backbone [endoplasmic reticulum] => long-chain base backbone [cytoplasm]. long-chain base transport, no gene assigned. NOTES: pseudo-reaction part of the SLIMEr formalism (PR #112); units in mg/gDWh
- phytosphingosine 1-phosphate [endoplasmic reticulum] => 0.397493 long-chain base phosphate backbone [endoplasmic reticulum] + 0.284483 C18:0 chain [cytoplasm]. phytosphingosine 1-phosphate [endoplasmic reticulum] SLIME rxn, no gene assigned. NOTES: pseudo-reaction part of the SLIMEr formalism (PR #112); units in mg/gDWh
- long-chain base phosphate backbone [endoplasmic reticulum] => long-chain base phosphate backbone [cytoplasm]. long-chain base phosphate transport, no gene assigned. NOTES: pseudo-reaction part of the SLIMEr formalism (PR #112); units in mg/gDWh
- sphinganine [endoplasmic reticulum] => 0.302521 long-chain base backbone [endoplasmic reticulum] + 0.284483 C18:0 chain [cytoplasm]. sphinganine [endoplasmic reticulum] SLIME rxn, no gene assigned. NOTES: pseudo-reaction part of the SLIMEr formalism (PR #112); units in mg/gDWh
- sphinganine 1-phosphate [endoplasmic reticulum] => 0.380485 long-chain base phosphate backbone [endoplasmic reticulum] + 0.284483 C18:0 chain [cytoplasm]. sphinganine 1-phosphate [endoplasmic reticulum] SLIME rxn, no gene assigned. NOTES: pseudo-reaction part of the SLIMEr formalism (PR #112); units in mg/gDWh
- phosphatidylglycerol (1-16:0, 2-16:1) [mitochondrial membrane] => 0.720965 phosphatidylglycerol backbone [mitochondrial membrane] + 0.256429 C16:0 chain [cytoplasm] + 0.254413 C16:1 chain [cytoplasm]. phosphatidylglycerol (1-16:0, 2-16:1) [mitochondrial membrane] SLIME rxn, no gene assigned. NOTES: pseudo-reaction part of the SLIMEr formalism (PR #112); units in mg/gDWh
- phosphatidylglycerol backbone [mitochondrial membrane] => phosphatidylglycerol backbone [cytoplasm]. phosphatidylglycerol transport, no gene assigned. NOTES: pseudo-reaction part of the SLIMEr formalism (PR #112); units in mg/gDWh
- phosphatidylglycerol (1-16:1, 2-16:1) [mitochondrial membrane] => 0.71895 phosphatidylglycerol backbone [mitochondrial membrane] + 0.508826 C16:1 chain [cytoplasm]. phosphatidylglycerol (1-16:1, 2-16:1) [mitochondrial membrane] SLIME rxn, no gene assigned. NOTES: pseudo-reaction part of the SLIMEr formalism (PR #112); units in mg/gDWh
- phosphatidylglycerol (1-18:0, 2-16:1) [mitochondrial membrane] => 0.749019 phosphatidylglycerol backbone [mitochondrial membrane] + 0.254413 C16:1 chain [cytoplasm] + 0.284483 C18:0 chain [cytoplasm]. phosphatidylglycerol (1-18:0, 2-16:1) [mitochondrial membrane] SLIME rxn, no gene assigned. NOTES: pseudo-reaction part of the SLIMEr formalism (PR #112); units in mg/gDWh